Acetoin degradation in Kibdelosporangium aridum

Class: Ketone degradation. Proteins placed by automatic annotation (unreviewed entries).

Other members. Genes: SAMN05661093_08079 (A0A1Y5Y1C1)
